Organism: Solanum lycopersicum
Source: PlantRegMap
Method: promoter motif matches that lie in conserved elements or pass the FunTFBS conservation filter

Targets with a functional binding site (FunTFBS) (90):
ABCG22, ARF6A, CAB11, EREB, ERF-H8, GA2ox3, GH3.2, GID1ac, GID1b-2, Lyk9, MAPK4, Solyc01g005690.2, Solyc01g006820.2, Solyc01g008560.2, Solyc01g008770.2, Solyc01g057030.1, Solyc01g079880.2, Solyc01g098750.2, Solyc01g099090.2, Solyc01g099460.1, Solyc01g100210.2, Solyc01g106280.2, Solyc01g108500.2, Solyc02g070210.2, Solyc02g077660.2,
Solyc02g078670.2, Solyc02g078740.2, Solyc02g078750.2, Solyc02g080780.2, Solyc02g081200.1, Solyc02g086190.1, Solyc02g092220.1, Solyc02g094030.2, Solyc03g083670.1, Solyc03g114160.1, Solyc03g116160.1, Solyc03g117420.2, Solyc03g118240.2, Solyc03g123580.2, Solyc04g024490.1, Solyc04g051350.2, Solyc04g058180.2, Solyc04g072930.1, Solyc04g074460.1, Solyc04g077960.1, Solyc04g082960.1, Solyc05g005760.2, Solyc05g012450.2, Solyc05g013670.2, Solyc05g018410.1,
Solyc05g026200.1, Solyc05g026560.2, Solyc05g045900.1, Solyc05g055070.2, Solyc06g005210.1, Solyc06g060350.2, Solyc06g068550.2, Solyc06g069880.1, Solyc06g071480.2, Solyc06g074170.2, Solyc06g076960.1, Solyc06g083310.2, Solyc07g006860.2, Solyc07g017790.1, Solyc07g042490.1, Solyc07g051840.2, Solyc07g063350.2, Solyc07g063530.2, Solyc07g064230.2, Solyc07g064280.2, Solyc08g007250.1, Solyc08g007260.1, Solyc08g008560.1, Solyc08g076830.1, Solyc09g007380.2,
Solyc09g008270.2, Solyc09g011810.2, Solyc09g072630.2, Solyc09g075890.2, Solyc10g006360.1, Solyc11g043180.1, Solyc11g065000.1, Solyc12g010410.1, Solyc12g019550.1, Solyc12g042260.1, Solyc12g049230.1, Solyc12g056490.1, TBG3, TCP17, TUB

Targets with a motif in a conserved element (239):
CycA1, CYP707A2, ERF-H2, FKBP43, GWD, MBD5, MYC2, OFP15, Solyc00g013140.1, Solyc00g013160.1, Solyc00g013170.1, Solyc00g014810.1, Solyc00g014820.2, Solyc00g014840.1, Solyc00g020000.1, Solyc00g020010.1, Solyc00g020020.2, Solyc00g020030.1, Solyc00g022090.1, Solyc00g025300.1, Solyc01g007360.2, Solyc01g017390.1, Solyc01g049890.2, Solyc01g049930.2, Solyc01g058390.2,
Solyc01g058490.1, Solyc01g058530.2, Solyc01g060290.1, Solyc01g060320.1, Solyc01g079660.2, Solyc01g079670.2, Solyc01g080500.2, Solyc01g087160.2, Solyc01g088500.2, Solyc01g091470.2, Solyc01g091480.2, Solyc01g091770.2, Solyc01g091930.2, Solyc01g095800.2, Solyc01g096620.2, Solyc01g099480.2, Solyc01g102630.2, Solyc01g107870.2, Solyc01g107980.2, Solyc01g108040.1, Solyc01g109560.2, Solyc01g110570.2, Solyc01g110920.2, Solyc01g111730.2, Solyc02g011840.1,
Solyc02g032070.1, Solyc02g063310.2, Solyc02g065060.2, Solyc02g067080.2, Solyc02g068220.1, Solyc02g068380.2, Solyc02g068490.2, Solyc02g070820.1, Solyc02g070860.2, Solyc02g071170.2, Solyc02g071220.2, Solyc02g071300.1, Solyc02g071740.2, Solyc02g072190.2, Solyc02g077540.2, Solyc02g079270.2, Solyc02g080910.2, Solyc02g081270.2, Solyc02g081280.1, Solyc02g082270.2, Solyc02g083040.1, Solyc02g083200.2, Solyc02g083250.2, Solyc02g087560.1, Solyc02g088090.1,
Solyc02g088660.2, Solyc02g088690.2, Solyc02g089740.2, Solyc02g091870.2, Solyc02g092320.2, Solyc02g092330.2, Solyc02g092620.2, Solyc02g092720.1, Solyc02g093720.2, Solyc03g008010.2, Solyc03g031640.1, Solyc03g063880.2, Solyc03g063900.1, Solyc03g080100.2, Solyc03g082950.2, Solyc03g093310.2, Solyc03g096200.1, Solyc03g096850.2, Solyc03g097320.2, Solyc03g097560.2, Solyc03g111090.2, Solyc03g112150.1, Solyc03g112930.2, Solyc03g113500.2, Solyc03g116590.2,
Solyc03g116860.2, Solyc03g117730.2, Solyc03g118160.1, Solyc03g118200.2, Solyc03g119150.2, Solyc03g119390.2, Solyc03g120240.2, Solyc03g123560.2, Solyc04g007740.1, Solyc04g008550.2, Solyc04g009610.2, Solyc04g012060.2, Solyc04g025180.2, Solyc04g039810.1, Solyc04g051130.1, Solyc04g054810.2, Solyc04g055080.2, Solyc04g056420.1, Solyc04g071040.2, Solyc04g072450.2, Solyc04g073970.2, Solyc04g074720.2, Solyc04g076150.2, Solyc04g078000.2, Solyc04g079430.2,
Solyc04g080540.2, Solyc04g081240.2, Solyc04g081420.2, Solyc04g082290.2, Solyc05g005190.2, Solyc05g006030.2, Solyc05g010590.2, Solyc05g017950.2, Solyc05g040060.1, Solyc05g041520.1, Solyc05g042100.1, Solyc05g045780.1, Solyc05g045860.1, Solyc05g045870.1, Solyc05g053180.2, Solyc05g056330.2, Solyc06g007620.2, Solyc06g010180.1, Solyc06g011450.1, Solyc06g024260.1, Solyc06g031680.2, Solyc06g043010.1, Solyc06g052040.2, Solyc06g065210.2, Solyc06g067880.2,
Solyc06g072400.1, Solyc06g075970.2, Solyc06g081980.1, Solyc06g084290.2, Solyc07g005830.2, Solyc07g006630.2, Solyc07g008080.2, Solyc07g016080.2, Solyc07g019510.2, Solyc07g019520.1, Solyc07g021350.1, Solyc07g026960.2, Solyc07g053900.2, Solyc07g054220.1, Solyc07g055130.2, Solyc07g062980.2, Solyc07g064080.2, Solyc07g065880.2, Solyc08g005340.1, Solyc08g005460.2, Solyc08g008660.2, Solyc08g015680.1, Solyc08g045770.1, Solyc08g059690.1, Solyc08g060860.2,
Solyc08g062940.2, Solyc08g065850.1, Solyc08g065940.2, Solyc08g065950.1, Solyc08g066040.1, Solyc08g067630.2, Solyc08g077490.1, Solyc08g078520.2, Solyc08g080900.2, Solyc08g083140.2, Solyc08g083290.2, Solyc08g083400.2, Solyc09g007830.2, Solyc09g031810.1, Solyc09g055230.2, Solyc09g059770.1, Solyc09g064200.2, Solyc09g064520.2, Solyc09g065660.2, Solyc09g097910.2, Solyc10g012210.1, Solyc10g019010.1, Solyc10g045760.1, Solyc10g047450.1, Solyc10g050720.1,
Solyc10g077090.1, Solyc10g079030.1, Solyc10g081080.1, Solyc10g083140.1, Solyc10g083480.1, Solyc10g085620.1, Solyc10g085820.1, Solyc11g007960.1, Solyc11g008200.1, Solyc11g008870.1, Solyc11g010320.1, Solyc11g010690.1, Solyc11g013520.1, Solyc11g022470.1, Solyc11g027780.1, Solyc11g030790.1, Solyc11g039890.1, Solyc11g043020.1, Solyc11g044690.1, Solyc11g045530.1, Solyc11g056390.1, Solyc11g062040.1, Solyc11g064940.1, Solyc11g068960.1, Solyc12g006490.1,
Solyc12g026410.1, Solyc12g036600.1, Solyc12g036630.1, Solyc12g036720.1, Solyc12g043020.1, Solyc12g056430.1, Solyc12g057000.1, Solyc12g096210.1, Solyc12g098400.1, Solyc12g098510.1, Solyc12g099790.1, Solyc12g099860.1, tbn1, TCP12

Regulon: TCP17 targets
Transcription factor gene: Solyc06g070900.2
Product: TCP transcription factor 17
